AGORA2 Clostridium saccharoperbutylacetonicum N1 4 HMT: Nucleotide interconversion
Organism: Clostridium saccharoperbutylacetonicum N1 4 HMT
73 reactions and 46 genes.

reaction | equation | compartment | EC | gene rule | PMID
23PDE2: 2,3-Cyclic UMP 3-nucleotidohydrolase | 2,3-cyclic UMP(1-) + H2O → 3-UMP(2-) + H+ | cytosol | 3.1.4.16 | g.32397.CDS.4058 | -
23PDE4: 2,3-Cyclic CMP 3-nucleotidohydrolase | 2,3-Cyclic CMP + H2O → 3-cmp + H+ | cytosol | 3.1.4.16 | g.32397.CDS.4058 | -
23PDE7: 2,3-Cyclic AMP 3-nucleotidohydrolase | 2,3-Cyclic AMP + H2O → 3-AMP(2-) + H+ | cytosol | 3.1.4.16 | g.32397.CDS.4058 | -
23PDE9: 2,3-Cyclic GMP 3-nucleotidohydrolase | 2,3-Cyclic GMP + H2O → 3-GMP + H+ | cytosol | 3.1.4.16 | g.32397.CDS.4058 | -
ADAD: deoxycytidine kinase | ATP + Deoxycytidine ⇌ ADP + dCMP + H+ | cytosol | 2.7.1.74 | - | -
CYTK2: Cytidylate Kinase (dCMP) | ATP + dCMP ⇌ ADP + dCDP | cytosol | 2.7.4.13, 2.7.4.14, 2.7.4.25 | g.32397.CDS.3729 or g.32397.CDS.4550 | -
ADK8: adenylate kinase (dCTP) | AMP + dCTP ⇌ ADP + dCDP | cytosol | - | 931276.5.184_17.peg | -
NDPK7: Nucleoside-Diphosphate Kinase (ATP:dCDP) | ATP + dCDP ⇌ ADP + dCTP | cytosol | 2.7.4.6 | g.32397.CDS.4436 | -
DCTPD: dCTP deaminase | dCTP + H2O + H+ → dUTP + Ammonium | cytosol | 3.5.4.13 | g.32397.CDS.1407 | -
ADK11: adenylate kinase (dUTP) | AMP + dUTP ⇌ ADP + dUDP | cytosol | - | 931276.5.184_17.peg | -
NDPK6: Nucleoside-Diphosphate Kinase (ATP:dUDP) | ATP + dUDP ⇌ ADP + dUTP | cytosol | 2.7.4.6 | g.32397.CDS.4436 | -
URIDK3: ATP:dUMP Phosphotransferase | ATP + dUMP ⇌ ADP + dUDP | cytosol | 3.2.1.18 | g.32397.CDS.925 or g.32397.CDS.899 | -
ADK1: Adenylate Kinase | AMP + ATP ⇌ 2 ADP | cytosol | 2.7.4.3 | 931276.5.184_17.peg | -
ADK3: Adentylate Kinase (GTP) | AMP + GTP ⇌ ADP + GDP | cytosol | 2.7.4.10, 2.7.4.4 | 931276.5.184_17.peg | -
ADNCYC: Adenylate Cyclase | ATP → 3,5-cyclic AMP(1-) + Diphosphate | cytosol | 4.6.1.1 | g.32397.CDS.5682 or g.32397.CDS.5682 | -
ADPRDP: ADPribose Diphosphatase | ADPribose + H2O → AMP + 2 H+ + alpha-D-Ribose 5-phosphate | cytosol | 3.6.1.13 | g.32397.CDS.4684 or g.32397.CDS.2939 | -
ADSS: Adenylosuccinate Synthase | L-aspartate + GTP + IMP → N6-(1,2-Dicarboxyethyl)-AMP + GDP + 2 H+ + phosphate | cytosol | 6.3.4.4 | 931276.5.5855.peg | -
BPNT: 3, 5-Bisphosphate Nucleotidase | H2O + adenosine 3,5-bismonophosphate(4-) → AMP + phosphate | cytosol | 3.1.3.7, 3.1.3.97 | - | -
CYTDK1: ATPcytidine 5-Phosphotransferase | ATP + Cytidine → ADP + CMP + H+ | cytosol | 2.7.1.213, 2.7.1.48 | g.32397.CDS.2798 or (g.32397.CDS.4456 or g.32397.CDS.545) | -
CYTDK2: cytidine kinase (GTP) | Cytidine + GTP → CMP + GDP + H+ | cytosol | 2.7.1.213, 2.7.1.48 | g.32397.CDS.2798 or (g.32397.CDS.545 or g.32397.CDS.4456) | -
CYTK1: Cytidylate Kinase (CMP) | ATP + CMP ⇌ ADP + CDP | cytosol | 2.7.4.14, 2.7.4.25 | g.32397.CDS.4550 or g.32397.CDS.3729 | -
ADK5: adenylate kinase (CTP) | AMP + CTP ⇌ ADP + CDP | cytosol | - | 931276.5.184_17.peg | -
NDPK3: Nucleoside-Diphosphate Kinase (ATP:CDP) | ATP + CDP ⇌ ADP + CTP | cytosol | 2.7.4.6 | g.32397.CDS.4436 | -
DCTPD2: dCTP deaminase | CTP + H2O + H+ → Ammonium + UTP | cytosol | 3.5.4.13 | g.32397.CDS.1407 | -
CTPS1: CTP Synthase (NH3) | ATP + Ammonium + UTP → ADP + CTP + 2 H+ + phosphate | cytosol | 6.3.4.2 | g.32397.CDS.591 or g.32397.CDS.144 | -
RNTR3: ribonucleoside-triphosphate reductase (CTP) | CTP + Reduced thioredoxin → dCTP + H2O + Oxidized thioredoxin | cytosol | 1.17.4.2 | g.32397.CDS.850 | -
CYTDK4: UTPcytidine 5-phosphotransferase | Cytidine + UTP → CMP + H+ + UDP | cytosol | 2.7.1.48 | g.32397.CDS.2798 or (g.32397.CDS.4456 or g.32397.CDS.545) | -
NDPK2: Nucleoside-Diphosphate Kinase (ATP:UDP) | ATP + UDP ⇌ ADP + UTP | cytosol | 2.7.4.6 | 931276.5.4524_16.peg | -
RNTR4: ribonucleoside-triphosphate reductase (UTP) | Reduced thioredoxin + UTP → dUTP + H2O + Oxidized thioredoxin | cytosol | 1.17.4.2 | g.32397.CDS.850 | -
UTPATPT: Uridine triphosphate:AMP phosphotransferase | AMP + UTP ⇌ ADP + UDP | cytosol | 2.7.4.10 | 931276.5.184_17.peg | -
RNDR3: Ribonucleoside-Diphosphate Reductase (CDP) | CDP + Reduced thioredoxin → dCDP + H2O + Oxidized thioredoxin | cytosol | 1.17.4.1 | g.32397.CDS.213 or g.32397.CDS.85 | -
DGK1: Deoxyguanylate Kinase (dGMP:ATP) | ATP + dGMP ⇌ ADP + dGDP | cytosol | 2.7.4.12, 2.7.4.13, 2.7.4.8 | g.32397.CDS.899 or g.32397.CDS.899 | -
ADK9: adenylate kinase (dGTP) | AMP + dGTP ⇌ ADP + dGDP | cytosol | - | 931276.5.184_17.peg | -
NDPK5: Nucleoside-Diphosphate Kinase (ATP:dGDP) | ATP + dGDP ⇌ ADP + dGTP | cytosol | 2.7.4.6 | g.32397.CDS.4436 | -
NTPTP1: Nucleoside triphosphate tripolyhydrolase | dGTP + H2O → Deoxyguanosine + triphosphate(5-) | cytosol | 3.1.5.1 | g.32397.CDS.1217 | -
ADK2: adenylate kinase (Inorganic triphosphate) | AMP + triphosphate(5-) ⇌ ADP + Diphosphate | cytosol | 2.7.4.3 | g.32397.CDS.318 | -
DURIK1: Deoxyuridine Kinase (ATP:Deoxyuridine) | ATP + Deoxyuridine → ADP + dUMP + H+ | cytosol | 2.7.1.145, 2.7.1.21 | g.32397.CDS.210 | -
TMDS: Thymidylate Synthase | dUMP + 5,10-Methylenetetrahydrofolate → 7,8-Dihydrofolate + dTMP | cytosol | 2.1.1.45 | 931276.5.5669_20.peg | -
DTMPK: DTMP Kinase | ATP + dTMP → ADP + dTDP | cytosol | 2.7.4.12, 2.7.4.13, 2.7.4.9 | g.32397.CDS.530 | -
ADK10: adenylate kinase (dTTP) | AMP + dTTP ⇌ ADP + dTDP | cytosol | - | 931276.5.184_17.peg | -
NDPK4: Nucleoside-Diphosphate Kinase (ATP:dTDP) | ATP + dTDP ⇌ ADP + dTTP | cytosol | 2.7.4.6 | g.32397.CDS.4436 | -
DURIPP: Deoxyuridine Phosphorylase | Deoxyuridine + phosphate ⇌ 2-Deoxy-D-ribose 1-phosphate + uracil | cytosol | 2.4.2.1, 2.4.2.2, 2.4.2.3, 2.4.2.4 | g.32397.CDS.4104 or g.32397.CDS.1875 or g.32397.CDS.1038 | -
IMPD: IMP Dehydrogenase | H2O + IMP + NAD+ → H+ + NADH + Xanthosine 5-phosphate | cytosol | 1.1.1.205 | 931276.5.3468_19.peg or 931276.5.429_19.peg | -
GMPS2: GMP Synthase | ATP + L-glutamine + H2O + Xanthosine 5-phosphate → AMP + L-glutamate + GMP + 2 H+ + Diphosphate | cytosol | 6.3.5.2 | 931276.5.428_17.peg | -
GK1: Guanylate Kinase (GMP:ATP) | ATP + GMP ⇌ ADP + GDP | cytosol | 2.7.4.8 | g.32397.CDS.899 or g.32397.CDS.899 | -
GK2: guanylate kinase (GMPdATP) | dATP + GMP ⇌ dADP + GDP | cytosol | 2.7.4.8 | g.32397.CDS.899 | -
ADK7: adenylate kinase (dATP) | AMP + dATP ⇌ ADP + dADP | cytosol | - | 931276.5.184_17.peg | -
NDPK8: Nucleoside-Diphosphate Kinase (ATP:dADP) | ATP + dADP ⇌ ADP + dATP | cytosol | 2.7.4.6 | g.32397.CDS.4436 | -
r0345: ATP:AMP Phosphotransferase Ec:2.7.4.11 | ATP + dAMP(2-) ⇌ ADP + dADP | cytosol | 2.7.4.11 | g.32397.CDS.318 | -
NTD9: 5-Nucleotidase (GMP) | GMP + H2O → Guanosine + phosphate | cytosol | 3.1.3.5 | g.32397.CDS.5098 | -
r1384: Guanosine Aminohydrolase | Guanosine + H2O + H+ ⇌ Ammonium + xanthosine | cytosol | 3.5.4.15 | g.32397.CDS.1625 | -
PUNP7: Purine-Nucleoside Phosphorylase (Xanthosine) | phosphate + xanthosine ⇌ alpha-D-Ribose 1-phosphate + Xanthine | cytosol | 2.4.2.-, 2.4.2.1 | (g.32397.CDS.4104 or g.32397.CDS.1875 or g.32397.CDS.1038) or g.32397.CDS.3472 | -
PUNP1: Purine-Nucleoside Phosphorylase (Adenosine) | Adenosine + phosphate ⇌ Adenine + alpha-D-Ribose 1-phosphate | cytosol | 2.4.2.1 | g.32397.CDS.1875 or g.32397.CDS.1038 or g.32397.CDS.4104 | -
ADD: adenine deaminase | Adenine + H2O + H+ → Hypoxanthine + Ammonium | cytosol | 3.5.4.2 | g.32397.CDS.1001 | -
HXAND: hypoxanthine dehydrogenase | H2O + Hypoxanthine + NAD+ → H+ + NADH + Xanthine | cytosol | 1.17.1.4 | (g.32397.CDS.265 or g.32397.CDS.1241) or g.32397.CDS.1328 or (g.32397.CDS.265 or g.32397.CDS.1231) | -
NTD10: 5-Nucleotidase (XMP) | H2O + Xanthosine 5-phosphate → phosphate + xanthosine | cytosol | 3.1.3.5 | g.32397.CDS.5098 | -
NDPK1: Nucleoside-Diphosphate Kinase (ATP:GDP) | ATP + GDP ⇌ ADP + GTP | cytosol | 2.7.4.6 | g.32397.CDS.4436 | -
NTD6: 5-Nucleotidase (dAMP) | dAMP(2-) + H2O → 2-deoxyadenosine + phosphate | cytosol | 3.1.3.5, 3.1.3.89 | g.32397.CDS.5098 | -
DADA: Deoxyadenosine Deaminase | 2-deoxyadenosine + H2O + H+ → Deoxyinosine + Ammonium | cytosol | 3.5.4.4 | g.32397.CDS.3639 | -
NTD7: 5-Nucleotidase (AMP) | AMP + H2O → Adenosine + phosphate | cytosol | 3.1.3.5 | g.32397.CDS.5098 | -
ADNK1: Adenosine Kinase | Adenosine + ATP → ADP + AMP + H+ | cytosol | 2.7.1.20, 2.7.1.74 | g.32397.CDS.74 | -
NTD8: 5-Nucleotidase (dGMP) | dGMP + H2O → Deoxyguanosine + phosphate | cytosol | 3.1.3.5, 3.1.3.89 | g.32397.CDS.5098 | -
PPGPPDP: guanosine-3,5-bis(diphosphate) 3-diphosphatase | H2O + Guanosine 3,5-bis(diphosphate) → GDP + Diphosphate | cytosol | 3.1.7.2 | g.32397.CDS.5656 | -
RNDR1: Ribonucleoside-Diphosphate Reductase (ADP) | ADP + Reduced thioredoxin → dADP + H2O + Oxidized thioredoxin | cytosol | 1.17.4.1 | g.32397.CDS.213 or g.32397.CDS.85 | -
RNDR2: Ribonucleoside-Diphosphate Reductase (GDP) | GDP + Reduced thioredoxin → dGDP + H2O + Oxidized thioredoxin | cytosol | 1.17.4.1 | g.32397.CDS.213 or g.32397.CDS.85 | -
RNDR4: Ribonucleoside-Diphosphate Reductase (UDP) | Reduced thioredoxin + UDP → dUDP + H2O + Oxidized thioredoxin | cytosol | 1.17.4.1 | g.32397.CDS.213 or g.32397.CDS.85 | -
RNTR1: ribonucleoside-triphosphate reductase (ATP) | ATP + Reduced thioredoxin → dATP + H2O + Oxidized thioredoxin | cytosol | 1.17.4.2 | g.32397.CDS.850 | -
RNTR2: ribonucleoside-triphosphate reductase (GTP) | GTP + Reduced thioredoxin → dGTP + H2O + Oxidized thioredoxin | cytosol | 1.17.4.2 | g.32397.CDS.850 | -
SADT: Sulfate Adenylyltransferase | ATP + H+ + sulfate → 5-adenylyl sulfate(2-) + Diphosphate | cytosol | 2.7.7.4 | 931276.5.2991_10.peg or 931276.5.2992_9.peg | -
TMDK1: Thymidine Kinase (ATP:Thymidine) | ATP + Thymidine → ADP + dTMP + H+ | cytosol | 2.7.1.145, 2.7.1.21 | g.32397.CDS.210 | -
UMPK: UMP Kinase | ATP + UMP ⇌ ADP + UDP | cytosol | 2.7.4.14, 2.7.4.22, 2.7.4.4 | 931276.4.peg.4318 | -
CYTDK3: ITPcytidine 5-phosphotransferase | Cytidine + ITP(3-) → CMP + H+ + IDP(3-) | cytosol | 2.7.4.14 | g.32397.CDS.3729 or g.32397.CDS.4550 | -
NDPK9: Nucleoside-Diphosphate Kinase (ATP:IDP) | ATP + IDP(3-) ⇌ ADP + ITP(3-) | cytosol | 2.7.4.6 | g.32397.CDS.4436 | -